MapMan bin: Protein modification > glycosylation > N-linked glycosylation > complex N-glycan maturation > class-I glucosidase I
Species: Spirodela polyrhiza
Database: MapMan bin assignment (MapMan store resource 545)
Identifier: 18.1.1.6.1
Parent bin: Protein modification > glycosylation > N-linked glycosylation > complex N-glycan maturation

Genes assigned to this bin (1):
- spipo7g0046200
